A KEGG organism pathway
Organism: Ectopseudomonas mendocina ymp (Prokaryotes > Bacteria > other Gammaproteobacteria > Ectopseudomonas)
Genes are placed on KEGG's reference pathway by orthology. The organism may not use every step.

## Reactions
- Phenylpyruvate <=> L-Phenylalanine. L-Phenylalanine + 2-Oxoglutarate <=> Phenylpyruvate + L-Glutamate (R00694, EC 2.6.1.1, 2.6.1.57, 2.6.1.9). Catalysed by aspartate aminotransferase: Pmen_3114; histidinol-phosphate aminotransferase: Pmen_0885, Pmen_1851; aromatic-amino-acid transaminase: Pmen_2738.
- D-Phenylalanine => Phenylpyruvate. D-Phenylalanine + H2O + Quinone <=> Phenylpyruvate + Ammonia + Hydroquinone (R01374, EC 1.4.5.1). Catalysed by D-amino-acid dehydrogenase: Pmen_0245.
- Phenylpyruvate => 2-Hydroxyphenylacetate. Phenylpyruvate + Oxygen <=> 2-Hydroxyphenylacetate + CO2 (R01372, EC 1.13.11.27). Catalysed by 4-hydroxyphenylpyruvate dioxygenase: Pmen_1696.
- 2-Phenylacetamide => Phenylacetic acid. 2-Phenylacetamide + H2O <=> Phenylacetic acid + Ammonia (R02540, EC 3.5.1.4). Catalysed by amidase: Pmen_1657.
- L-Phenylalanine => 2-Phenylacetamide. L-Phenylalanine + Oxygen <=> 2-Phenylacetamide + CO2 (R00698, EC 1.11.1.21). Catalysed by catalase-peroxidase: Pmen_3881.
- L-Phenylalanine => L-Tyrosine. Tetrahydrobiopterin + L-Phenylalanine + Oxygen <=> Dihydrobiopterin + L-Tyrosine + H2O (R01795, EC 1.14.16.1). Catalysed by phenylalanine-4-hydroxylase: Pmen_3112.

This pathway is Phenylalanine metabolism - Ectopseudomonas mendocina ymp.
KEGG pathway pmy00360
Class: Metabolism > Amino acid metabolism
